One subsystem of AGORA2 Aggregatibacter aphrophilus F0387, a genome-scale metabolic model of Aggregatibacter aphrophilus F0387, version 2.01: 9 reactions and 9 genes.

1. 5aizc decarboxylase, EC 4.1.1.21
   5-amino-1-(5-phospho-D-ribosyl)imidazole-4-carboxylate + proton -> 5-amino-1-(5-phospho-D-ribosyl)imidazole + Carbon dioxide  (cytosol)
   Genes: (HMPREF9335_RS09255 and HMPREF9335_RS09260) or HMPREF9335_RS09255 or HMPREF9335_RS09260

2. 5-Nucleotidase (IMP), EC 3.1.3.5, 3.1.3.99
   Water + IMP -> Inosine + hydrogenphosphate  (cytosol)
   Genes: HMPREF9335_RS01345 or HMPREF9335_RS06170

3. Purine-Nucleoside Phosphorylase (Inosine), EC 2.4.2.1, 2.4.2.15
   Inosine + hydrogenphosphate <-> Hypoxanthine + alpha-D-Ribose 1-phosphate  (cytosol)
   Genes: HMPREF9335_RS02365 or WP_005702185.1

4. Purine-Nucleoside Phosphorylase (Deoxyinosine), EC 2.4.2.1, 2.4.2.4
   Deoxyinosine + hydrogenphosphate <-> 2-Deoxy-D-ribose 1-phosphate + Hypoxanthine  (cytosol)
   Genes: HMPREF9335_RS02365 or WP_005702185.1

5. Purine-Nucleoside Phosphorylase (Deoxyadenosine), EC 2.4.2.1
   2-deoxyadenosine + hydrogenphosphate <-> 2-Deoxy-D-ribose 1-phosphate + Adenine  (cytosol)
   Genes: HMPREF9335_RS02365 or WP_005702185.1

6. Purine-Nucleoside Phosphorylase (Deoxyguanosine), EC 2.4.2.1, 2.4.2.4
   Deoxyguanosine + hydrogenphosphate <-> 2-Deoxy-D-ribose 1-phosphate + Guanine  (cytosol)
   Genes: HMPREF9335_RS02365 or WP_005702185.1

7. Purine-Nucleoside Phosphorylase (Guanosine), EC 2.4.2.1, 2.4.2.15
   Guanosine + hydrogenphosphate <-> Guanine + alpha-D-Ribose 1-phosphate  (cytosol)
   Genes: HMPREF9335_RS02365 or WP_005702185.1

8. Purine nucleoside:orthophosphate ribosyltransferase
   Nebularine + hydrogenphosphate <-> Purine + alpha-D-Ribose 1-phosphate  (cytosol)
   Genes: WP_005702185.1

9. xanthine phosphoribosyltransferase, EC 2.4.2.22, 2.4.2.8
   5-Phospho-alpha-D-ribose 1-diphosphate + Xanthine -> Diphosphate + Xanthosine 5-phosphate  (cytosol)
   Genes: HMPREF9335_RS06290 or HMPREF9335_RS01260 or WP_032996425.1

Subsystem: Purine catabolism